# Lipid metabolism > fatty acid biosynthesis > plastidial fatty acid synthase (ptFAS) system

Organism: Brassica napus
Source: MapMan bin assignment (PLAZA 5.0)

Lipid metabolism > fatty acid biosynthesis > plastidial fatty acid synthase (ptFAS) system > acyl carrier protein (ptACP) (13):
- C06p47700
- A09p05160
- C01p20460
- C09p24520
- A03p55720
- C07p53950
- A05p42560
- A03p33960
- A09p19430
- BNapus_Darmor_BZH_scaffold_114p00290
- C09p05580
- C05p62240
- C03p41340

Lipid metabolism > fatty acid biosynthesis > plastidial fatty acid synthase (ptFAS) system > ketoacyl-ACP synthase (ptKAS) activities (19):
- C05p17660
- A09p22220
- C09p19490
- A07p29130
- C06p32990
- C02p47250
- A09p16150
- C07p29510
- A06p15410
- A02p19640
- A07p40600
- C09p28380
- A02p29820
- C02p47230
- C02p32170
- A09p13150
- C09p15600
- A06p46020
- C06p48970

Lipid metabolism > fatty acid biosynthesis > plastidial fatty acid synthase (ptFAS) system > hydroxyacyl-ACP dehydratase (ptHD) (9):
- A02p00360
- C04p51280
- C04p51290
- A09p57700
- C03p04930
- A04p16740
- C08p40900
- A03p04440
- C02p04300

Lipid metabolism > fatty acid biosynthesis > plastidial fatty acid synthase (ptFAS) system > ketoacyl-ACP reductase (KAR) (6):
A07p12080 A08p26540 A09p38720 C03p73480 C05p25890 C07p18020

Lipid metabolism > fatty acid biosynthesis > plastidial fatty acid synthase (ptFAS) system > enoyl-ACP reductase (ER) (4):
- A03p44800
- A07p06340
- C03p55650
- C07p09430

Lipid metabolism > fatty acid biosynthesis > plastidial fatty acid synthase (ptFAS) system > elongation of exogenous fatty acid chains (4):
A04p08090, C04p41750, A03p43350, C03p53280

Lipid metabolism > fatty acid biosynthesis > plastidial fatty acid synthase (ptFAS) system > termination of fatty acid chains (12):
A06p05500, A07p07250, C04p42850, C07p10960, A08p35100, C05p06610, A09p65860, A04p08970, A03p44070, C03p54450, C08p11550, C08p49960

Identifier: 5.1.4
Parent bin: Lipid metabolism > fatty acid biosynthesis
Child terms with annotated genes: Lipid metabolism > fatty acid biosynthesis > plastidial fatty acid synthase (ptFAS) system > acyl carrier protein (ptACP) (13); Lipid metabolism > fatty acid biosynthesis > plastidial fatty acid synthase (ptFAS) system > ketoacyl-ACP synthase (ptKAS) activities (19); Lipid metabolism > fatty acid biosynthesis > plastidial fatty acid synthase (ptFAS) system > hydroxyacyl-ACP dehydratase (ptHD) (9); Lipid metabolism > fatty acid biosynthesis > plastidial fatty acid synthase (ptFAS) system > ketoacyl-ACP reductase (KAR) (6); Lipid metabolism > fatty acid biosynthesis > plastidial fatty acid synthase (ptFAS) system > enoyl-ACP reductase (ER) (4); Lipid metabolism > fatty acid biosynthesis > plastidial fatty acid synthase (ptFAS) system > elongation of exogenous fatty acid chains (4); Lipid metabolism > fatty acid biosynthesis > plastidial fatty acid synthase (ptFAS) system > termination of fatty acid chains (12)
